Serine biosynthesis in Aliivibrio fischeri ES114

Genome GCF_000011805.1 (Gammaproteobacteria); 4 of 4 orthologous groups present.

- SerA, Phosphoglycerate dehydrogenase (COG0111; EC 1.1.1.95): VF_RS08835 (WP_011262254.1, 376 aa), VF_RS10925 (WP_011262564.1, 409 aa), VF_RS12450 (WP_011262782.1, 304 aa)
- SerC, Phosphoserine aminotransferase (COG1932; EC 2.6.1.52): VF_RS04695 (WP_011261561.1, 360 aa)
- SerB, Phosphoserine phosphatase (COG0560; EC 3.1.3.3): VF_RS02590 (WP_047863655.1, 322 aa), VF_RS05780 (WP_011261742.1, 327 aa), VF_RS18940 (WP_011263898.1, 221 aa)
- GlyA, Glycine/serine hydroxymethyltransferase (COG0112; EC 2.1.2.1): VF_RS03610 (WP_005418084.1, 416 aa)
